AGORA2 Klebsiella michiganensis MGH87: Cholesterol metabolism
Organism: Klebsiella michiganensis MGH87
4 reactions and 3 genes.
Reactions are grouped by the subsystem they have in other AGORA2 strains.

- Dimethylallyl diphosphate + Isopentenyl diphosphate => Geranyl diphosphate + Diphosphate in the cytoplasm. Dimethylallyltranstransferase (EC 2.5.1.1), encoded by Klebsiella_michiganensis_MGH87__.RAST.CDS.214 and Klebsiella_michiganensis_MGH87__.RAST.CDS.3506 and unknown genes. Rhea 22411; KEGG R01658; MetaNetX MNXR97512.
- Geranyl diphosphate + Isopentenyl diphosphate => Farnesyl diphosphate + Diphosphate in the cytoplasm. Geranyltranstransferase (EC 2.5.1.10), encoded by Klebsiella_michiganensis_MGH87__.RAST.CDS.214 and unknown genes and Klebsiella_michiganensis_MGH87__.RAST.CDS.3506. Rhea 19364; KEGG R02003; MetaNetX MNXR99634.
- Farnesyl diphosphate + Isopentenyl diphosphate => 2-trans,6-trans,10-trans-geranylgeranyl diphosphate(3-) + Diphosphate in the cytoplasm. Farnesyltranstransferase (EC 2.5.1.29), encoded by Klebsiella_michiganensis_MGH87__.RAST.CDS.3506. MetaNetX MNXR55435.
- Farnesyl diphosphate + Isopentenyl diphosphate => Diphosphate + trans,trans,cis-Geranylgeranyl diphosphate in the cytoplasm. Farnesyltranstransferase (Trans, Trans, Cis-Geranylgeranyl Diphosphate-Generating) (EC 2.5.1.-), encoded by Klebsiella_michiganensis_MGH87__.RAST.CDS.5116. MetaNetX MNXR99666.